Organism: Pseudomonas cavernae. Proteins placed by automatic annotation (unreviewed entries).

Sub-pathway: chorismate from D-erythrose 4-phosphate and phosphoenolpyruvate
Step 1 of 7: 3-deoxy-7-phosphoheptulonate synthase (EC 2.5.1.54). Genes: D3880_09900 (A0A385Z2G0)
  D-erythrose 4-phosphate + phosphoenolpyruvate + H2O = 7-phospho-2-dehydro-3-deoxy-D-arabino-heptonate + phosphate [RHEA:14717]
Step 2 of 7: 3-dehydroquinate synthase (EC 4.2.3.4). Genes: aroB (D3880_20480, A0A385Z741)
  7-phospho-2-dehydro-3-deoxy-D-arabino-heptonate = 3-dehydroquinate + phosphate [RHEA:21968]
Step 3 of 7: 3-dehydroquinate dehydratase (EC 4.2.1.10). Genes: aroQ (D3880_08845, A0A385Z2W4), aroQ (D3880_19890, A0A385Z9S2)
  3-dehydroquinate = 3-dehydroshikimate + H2O [RHEA:21096]
Step 4 of 7: shikimate dehydrogenase (NADP(+)) (EC 1.1.1.25). Genes: aroE (D3880_00110, A0A385YZ79), aroE (D3880_08840, A0A385Z0C1), D3880_08825 (A0A385Z1A0), D3880_08350 (A0A385Z2N3)
  shikimate + NADP(+) = 3-dehydroshikimate + NADPH + H(+) [RHEA:17737]
Step 5 of 7: shikimate kinase (EC 2.7.1.71). Genes: aroK (D3880_20485, A0A385Z5S6)
  shikimate + ATP = 3-phosphoshikimate + ADP + H(+) [RHEA:13121]
Step 6 of 7: 3-phosphoshikimate 1-carboxyvinyltransferase (EC 2.5.1.19). Genes: aroA (D3880_14860, A0A385Z3A0)
  3-phosphoshikimate + phosphoenolpyruvate = 5-O-(1-carboxyvinyl)-3-phosphoshikimate + phosphate [RHEA:21256]
Step 7 of 7: chorismate synthase (EC 4.2.3.5). Genes: aroC (D3880_13315, A0A385Z5B6)
  5-O-(1-carboxyvinyl)-3-phosphoshikimate = chorismate + phosphate [RHEA:21020]

Pathway: chorismate biosynthesis (metabolic intermediate biosynthesis) in Pseudomonas cavernae.
